Predicted complex ENPP7-EPDR1-PLAC1
Organism: Homo sapiens
Complex Portal accession: CPX-19165

Components:
ENPP7 (Ectonucleotide pyrophosphatase/phosphodiesterase family member 7, UniProt Q6UWV6)
PLAC1 (Placenta-specific protein 1, UniProt Q9HBJ0)
EPDR1 (Mammalian ependymin-related protein 1, UniProt Q9UM22)

hu.MAP: huMAP3_09673.1
Evidence: machine learning method evidence used in automatic assertion (ECO:0008004)